Organism: Agrobacterium bohemicum. Proteins placed by automatic annotation (unreviewed entries).

Sub-pathway: sirohydrochlorin from precorrin-2
Step 1 of 1: precorrin-2 dehydrogenase (EC 1.3.1.76). Genes: ATO67_00990 (A0A135P5D6)
  precorrin-2 + NAD(+) = sirohydrochlorin + NADH + 2 H(+) [RHEA:15613]

Pathway: siroheme biosynthesis (porphyrin-containing compound metabolism) in Agrobacterium bohemicum.
